Vitamins and Cofactor Biosynthesis in Pseudomonas flexibilis JCM 14085
Subsystem of EMBL GEMs Pseudomonas flexibilis JCM 14085, a genome-scale metabolic model of Pseudomonas flexibilis JCM 14085. It holds 5 reactions and 3 genes.
The model file names no subsystems; reactions are grouped by the subsystem or pathway that their identifiers have in BiGG, VMH, KEGG or MetaCyc, so a group may be only a fragment of its pathway.

- CoA + H2O => 2 H+ + Pantetheine 4'-phosphate + Adenosine 3',5'-bisphosphate in the cytosol. Acyl Carrier Protein Synthase (EC 3.6.1.-), encoded by WP_027590693.1.
- 4-Amino-5-hydroxymethyl-2-methylpyrimidine + CTP => 4-Amino-2-methyl-5-phosphomethylpyrimidine + CDP + H+ in the cytosol. Hydroxymethylpyrimidine kinase (CTP), encoded by WP_039606545.1.
- 4-Amino-5-hydroxymethyl-2-methylpyrimidine + UTP => 4-Amino-2-methyl-5-phosphomethylpyrimidine + H+ + UDP in the cytosol. Hydroxymethylpyrimidine kinase (UTP), encoded by WP_039606545.1.
- 4-Amino-5-hydroxymethyl-2-methylpyrimidine + GTP => 4-Amino-2-methyl-5-phosphomethylpyrimidine + GDP + H+ in the cytosol. Hydroxymethylpyrimidine kinase (GTP), encoded by WP_039606545.1.
- D-4'-Phosphopantothenate + CTP + L-Cysteine => N-((R)-4-Phosphopantothenoyl)-L-cysteine + CDP + H+ + Phosphate in the cytosol. Phosphopantothenate-cysteine ligase (EC 6.3.2.5), encoded by WP_039606738.1.